Acetyl-CoA biosynthesis in Sphaerisporangium krabiense

Class: Metabolic intermediate biosynthesis. Proteins placed by automatic annotation (unreviewed entries).

Sub-pathway: acetyl-CoA from acetate
Step 1 of 2: acetate kinase (EC 2.7.2.1). Genes: ackA (BJ981_003571, A0A7W8Z5R9)
  acetate + ATP = acetyl phosphate + ADP [RHEA:11352]
